Pathway: Novobiocin biosynthesis - Terrisporobacter glycolicus
KEGG pathway tgc00401
Organism: Terrisporobacter glycolicus (Prokaryotes > Bacteria > Clostridia > Terrisporobacter)
Genes are placed on KEGG's reference pathway by orthology. The organism may not use every step.
Only part of this genome's gene assignments is listed here.
Class: Metabolism > Biosynthesis of other secondary metabolites

## Reactions
  L-Tyrosine <=> 3-(4-Hydroxyphenyl)pyruvate. L-Tyrosine + 2-Oxoglutarate <=> 3-(4-Hydroxyphenyl)pyruvate + L-Glutamate (R00734, EC 2.6.1.1, 2.6.1.57, 2.6.1.9). Catalysed by aspartate aminotransferase: L0P85_05260, L0P85_12375, L0P85_17930; histidinol-phosphate aminotransferase: hisC (L0P85_10700); aromatic-amino-acid transaminase: L0P85_16150.
  Prephenate => 3-(4-Hydroxyphenyl)pyruvate. Prephenate + NAD+ <=> 3-(4-Hydroxyphenyl)pyruvate + CO2 + NADH + H+ (R01728, EC 1.3.1.12). Catalysed by prephenate dehydrogenase: L0P85_11720.
